Organism: Petunia axillaris
Source: MapMan bin assignment (PLAZA 5.0)

Enzyme (4):
Peaxi162Scf00073g02028, Peaxi162Scf00126g00414, Peaxi162Scf00390g00226, Peaxi162Scf00793g00341

SAM-dependent carboxyl methyltransferase (1):
Peaxi162Scf00339g01130

Hydration enzyme (2):
Peaxi162Scf00138g00057, Peaxi162Scf00543g00110

2-oxidase (6):
Peaxi162Scf01211g00136, Peaxi162Scf00035g00149, Peaxi162Scf00111g00922, Peaxi162Scf00111g00923, Peaxi162Scf00228g00912, Peaxi162Scf00111g00920

MapMan bin: Phytohormone action > gibberellin > modification and degradation
Identifier: 11.6.3
Parent bin: Phytohormone action > gibberellin
Child terms with annotated genes: Phytohormone action > gibberellin > modification and degradation > gibberellin modification enzyme (ELA) (4); Phytohormone action > gibberellin > modification and degradation > SAM-dependent carboxyl methyltransferase (GAMT) (1); Phytohormone action > gibberellin > modification and degradation > gibberellin-A12 hydration enzyme (GAS2) (2); Phytohormone action > gibberellin > modification and degradation > gibberellin 2-oxidase (Ga2-Ox) (6)
